Pentose phosphate pathway in unclassified Lachnospiraceae (metagenomic species pangenome msp_0548)
Subsystem of Gut microbiome atlas model msp_0548, a genome-scale metabolic model of unclassified Lachnospiraceae (metagenomic species pangenome msp_0548). It holds 14 reactions.
The model file names no subsystems; reactions are grouped by the subsystem or pathway that their identifiers have in BiGG, VMH, KEGG or MetaCyc, so a group may be only a fragment of its pathway.

- ATP + D-Ribose → ADP + ribose-5-phosphate in the cytosol. ATP:D-ribose 5-phosphotransferase (EC 2.7.1.15), no gene assigned.
- ATP + ribose-5-phosphate → AMP + PRPP in the cytosol. ATP:D-ribose-5-phosphate pyrophosphotransferase (EC 2.7.6.1), no gene assigned.
- ribose-5-phosphate ⇌ D-Ribulose5-phosphate in the cytosol. D-Ribose-5-phosphate ketol-isomerase (EC 5.3.1.6), no gene assigned.
- D-Ribulose5-phosphate ⇌ D-Xylulose5-phosphate in the cytosol. D-Ribulose-5-phosphate 3-epimerase (EC 5.1.3.1), no gene assigned.
- Phosphate + H+ + D-Xylulose5-phosphate → H2O + Glyceraldehyde3-phosphate + Acetylphosphate in the cytosol. D-Xylulose 5-phosphate D-glyceraldehyde-3-phosphate-lyase (EC 4.1.2.9), no gene assigned.
- deoxyribose-5-phosphate ⇌ Acetaldehyde + Glyceraldehyde3-phosphate in the cytosol. 2-Deoxy-D-ribose-5-phosphate acetaldehyde-lyase (EC 4.1.2.4), no gene assigned.
- Glyceraldehyde3-phosphate + Sedoheptulose7-phosphate → ribose-5-phosphate + D-Xylulose5-phosphate in the cytosol. Sedoheptulose-7-phosphate:D-glyceraldehyde-3-phosphate (EC 2.2.1.1), no gene assigned.
- Ribose 1-phosphate ⇌ ribose-5-phosphate in the cytosol. D-Ribose 1,5-phosphomutase (EC 5.4.2.2, 5.4.2.7), no gene assigned.
- Glyceraldehyde3-phosphate + Sedoheptulose7-phosphate ⇌ D-fructose-6-phosphate + D-Erythrose4-phosphate in the cytosol. Sedoheptulose-7-phosphate:D-glyceraldehyde-3-phosphate (EC 2.2.1.2), no gene assigned.
- 2-Keto-3-deoxy-6-phosphogluconate ⇌ Pyruvate + Glyceraldehyde3-phosphate in the cytosol. 2-dehydro-3-deoxy-D-gluconate-6-phosphate (EC 4.1.2.14), no gene assigned.
- ATP + 2-keto-3-deoxygluconate → ADP + 2-Keto-3-deoxy-6-phosphogluconate in the cytosol. ATP:2-dehydro-3-deoxy-D-gluconate 6-phosphotransferase (EC 2.7.1.45), no gene assigned.
- H2O + 6-phospho-D-glucono-1-5-lactone → H+ + 6-Phospho-D-gluconate in the cytosol. 6-Phospho-D-glucono-1,5-lactone lactonohydrolase (EC 3.1.1.31), no gene assigned.
- deoxyribose-1-phosphate ⇌ deoxyribose-5-phosphate in the cytosol. 2-Deoxy-D-ribose 1-phosphate 1,5-phosphomutase (EC 5.4.2.7), no gene assigned.
- ATP + Glycerate → ADP + 2-Phospho-D-glycerate in the cytosol. glycerate kinase (EC 2.7.1.31), no gene assigned.